Clusters of the STRING functional association network
Organism: Gallus gallus
Each line gives the genes, then the name.

PRPSAP1, SIRT1, NADK2, NADSYN1, NMNAT2, PRPS1L1, PRPSAP2, NAMPTP1, NUDT9, SIRT5, NUDT5, NUDT12, PRPS2, SIRT7, NUDT1, BST1, SIRT2, SIRT3, NNT, NMNAT1, NAPRT, ITGB1BP3, NADK, NMRK2, CD38, SIRT6, IVNS1ABP, NMNAT3, NUDT15, QPRT, NMRK1, NUDT4, SIRT4 -> Nicotinate and nicotinamide metabolism, and Ribose phosphate diphosphokinase complex
SIRT1, NADK2, NADSYN1, NMNAT2, NAMPTP1, SIRT5, NUDT12, SIRT7, BST1, SIRT2, SIRT3, NNT, NMNAT1, NAPRT, ITGB1BP3, NADK, NMRK2, CD38, SIRT6, NMNAT3, QPRT, NMRK1, SIRT4 -> Nicotinate and nicotinamide metabolism
SIRT1, NADK2, NAMPTP1, SIRT5, SIRT7, BST1, SIRT2, NNT, NADK, CD38, SIRT6, SIRT4 -> Sir2 family, and ADP-ribosyl cyclase
NADK2, SIRT5, SIRT7, BST1, NNT, NADK -> Protein desuccinylation, and NADP biosynthetic process
SIRT1, NAMPTP1, CD38, SIRT6, SIRT4 -> Histone deacetylase activity (H3-K9 specific), and ADP-ribosyl cyclase
NADSYN1, NMNAT2, NUDT12, NMNAT1, NAPRT, ITGB1BP3, NMRK2, NMNAT3, QPRT, NMRK1 -> NAD biosynthetic process, and Ribosylnicotinamide kinase activity
NMNAT1, NAPRT, NMNAT3, QPRT, NMRK1 -> NAD biosynthetic process
PRPSAP1, PRPS1L1, PRPSAP2, NUDT9, PRPS2, IVNS1ABP -> Ribose phosphate diphosphokinase complex, and ADP catabolic process
TM4SF1, PDE4D, ENSGALP00000055818, PDE4DIP, ENSGALP00000072279 -> Regulation of microtubule nucleation, and L6 membrane protein
PANK4, TSPAN2, SLC19A3, PANK1, ALPP, SLC25A19, ACP2, CNRIP1, PRRG4, SLC19A2, LIPT1, ALPL, COASY, RFK, PCMT1L, CPPED1, VNN1-2, ACP5, TPK1, PPCDC, ACP1, LIPT2, RFKL, ENSGALP00000070487, LIAS, PANK3, HLCS, NFU1, PPCS, DCAKD, BTD, THT2L -> Mixed, incl. Coenzyme A biosynthetic process, and Riboflavin metabolism
PANK4, PANK1, ALPP, ACP2, ALPL, COASY, RFK, VNN1-2, ACP5, TPK1, PPCDC, ACP1, RFKL, ENSGALP00000070487, PANK3, PPCS, DCAKD -> Coenzyme A biosynthetic process, and Riboflavin metabolism
PANK4, COASY, PPCDC, ENSGALP00000070487, PPCS, DCAKD -> Coenzyme A biosynthetic process
ACP2, RFK, ACP5, ACP1, RFKL -> Riboflavin metabolism
TSPAN2, SLC19A3, SLC25A19, CNRIP1, PRRG4, SLC19A2, LIPT1, CPPED1, LIPT2, LIAS, NFU1 -> Mixed, incl. Lipoic acid metabolism, and Thiamine transmembrane transporter activity
SLC19A3, SLC25A19, LIPT1, LIPT2, LIAS, NFU1 -> Lipoic acid metabolism, and Thiamine transmembrane transporter activity
DPEP2, UROC1, SPRY3, AMDHD1, CNDP1, CARNMT1, CARNS1, POU4F3-2, LOC771456, DPEP1, CNDP2, ACY1, SLC6A6, APBB1IP, HAL, TMLHE -> Histidine metabolism, and Dipeptidase
DPEP2, UROC1, AMDHD1, CNDP1, CARNMT1, CARNS1, LOC771456, DPEP1, CNDP2, ACY1, HAL -> Histidine metabolism, and Dipeptidase
CNDP1, CARNMT1, CARNS1, LOC771456, CNDP2 -> Carnosine metabolic process, and Peptidase dimerisation domain
RACK1, RPL38, RPL23, RPS10, RPL23A, RPL36AL, RPS2, RPL27A, RPLP0, RPL35A, RPS25, RPL32, RPL12, RPL18A, RPS29, RPL37, RPS6, RPL8, RPS7, RPS21, RPL39L, RPL27, RPL19, RPL21, RPL4, RPL9, RPL11, RPS23, RPS24, RPL15, RPS27A, RPL5, RPS19, RPS12, RPL35, RPS26, RPS4Y1, RPLP2, RPL30, EEF2, RPS8, RPSAP58, RPS3A, RPLP1, RPL36, RPL14, RPL24, RPL7A, RPL29, RPS16, RPL13, UBA52, RPL26L1, RPL6, RPL34, RPS28 -> Cytosolic ribosome
RPL38, RPL23, RPS10, RPL23A, RPL36AL, RPL27A, RPLP0, RPL35A, RPS25, RPL32, RPL12, RPL18A, RPS29, RPL37, RPS6, RPL8, RPS7, RPS21, RPL39L, RPL27, RPL19, RPL21, RPL4, RPL9, RPL11, RPS23, RPS24, RPL15, RPS27A, RPL5, RPS19, RPS12, RPL35, RPS26, RPS4Y1, RPLP2, RPL30, RPS8, RPLP1, RPL36, RPL14, RPL24, RPL7A, RPL29, RPS16, RPL13, UBA52, RPL26L1, RPL34, RPS28 -> Cytosolic ribosome
SPRY3, POU4F3-2, SLC6A6, APBB1IP, TMLHE -> Mixed, incl. APBB1IP, PH domain, and TauD/TfdA-like domain
RPL38, RPL23, RPS10, RPL36AL, RPL27A, RPLP0, RPL35A, RPS25, RPL32, RPL12, RPL18A, RPS29, RPL37, RPS6, RPL8, RPS7, RPS21, RPL39L, RPL27, RPL21, RPL9, RPL11, RPS24, RPL15, RPS27A, RPL5, RPS19, RPS12, RPS26, RPS4Y1, RPS8, RPLP1, RPL14, RPL24, RPL7A, RPL29, RPS16, RPL13, UBA52, RPL26L1, RPL34, RPS28 -> Cytosolic ribosome
ASPA, ASNS, FOLH1, ASPDH, RIMKLB, ASRGL1, NAT8L -> Aspartate and asparagine metabolism, and Asparagine metabolic process
RPL38, RPL36AL, RPL35A, RPS25, RPL32, RPL12, RPL18A, RPS29, RPL37, RPL8, RPL39L, RPL27, RPL21, RPL11, RPS24, RPS27A, RPL5, RPS19, RPS12, RPS26, RPS4Y1, RPL14, RPL24, RPL7A, RPL29, RPS16, RPL13, UBA52, RPL26L1, RPS28 -> GTP hydrolysis and joining of the 60S ribosomal subunit
RPL38, RPL36AL, RPL35A, RPS25, RPL32, RPL18A, RPL8, RPL27, RPL21, RPL11, RPS24, RPS19, RPS12, RPS26, RPL14, RPL24, RPL7A, RPL29, RPL13, RPL26L1 -> Cytosolic large ribosomal subunit, and Cytosolic small ribosomal subunit
ABHD11, COQ9, RUSC2, KIAA0100, COQ4, COQ7, COQ5, PDSS1, PGGT1B, COQ8A, COQ6, ABHD18, SERHL, ADCK2, SERINC1, NUS1, ABHD10, FNTA, COQ3, ICMT, ITPRIP, FBXO30, GGPS1, DHDDS, COQ10A, LOC770794, DAGLA, FMO5, PRRC2C-2, FMO3, COQ2, CHURC1, CREBL2, ZMPSTE24, LIPML1, LIPML3, FNTB, RUSC1, PDSS2, ABHD14A, ENSGALP00000067939 -> Mixed, incl. Quinone biosynthetic process, and Terpenoid backbone biosynthesis
COQ9, RUSC2, COQ4, COQ7, COQ5, PDSS1, PGGT1B, COQ8A, COQ6, ADCK2, SERINC1, NUS1, FNTA, COQ3, ICMT, ITPRIP, FBXO30, GGPS1, DHDDS, COQ10A, DAGLA, COQ2, CHURC1, CREBL2, ZMPSTE24, FNTB, RUSC1, PDSS2, ENSGALP00000067939 -> Mixed, incl. Quinone biosynthetic process, and Terpenoid backbone biosynthesis
COQ9, COQ4, COQ7, COQ5, PDSS1, PGGT1B, COQ8A, COQ6, ADCK2, NUS1, FNTA, COQ3, ICMT, ITPRIP, FBXO30, GGPS1, DHDDS, COQ10A, COQ2, CHURC1, ZMPSTE24, FNTB, PDSS2, ENSGALP00000067939 -> Mixed, incl. Quinone biosynthetic process, and Protein farnesyltransferase complex
COQ9, COQ4, COQ7, COQ5, PDSS1, COQ8A, COQ6, COQ3, ITPRIP, COQ10A, COQ2 -> Quinone biosynthetic process
COQ9, COQ4, COQ7, COQ5, COQ6, COQ3 -> Ubiquinone biosynthesis complex
PGGT1B, NUS1, FNTA, ICMT, FBXO30, GGPS1, DHDDS, CHURC1, ZMPSTE24, FNTB, PDSS2 -> Terpenoid backbone biosynthesis, and TRAF-like zinc-finger
NUS1, GGPS1, DHDDS, FNTB, PDSS2 -> Polyprenol biosynthetic process, and Polyprenyl synthetase
PGGT1B, FNTA, ICMT, CHURC1, ZMPSTE24 -> CAAX-protein geranylgeranyltransferase complex, and Maintenance of rDNA
RUSC2, SERINC1, DAGLA, CREBL2, RUSC1 -> Mixed, incl. Lipase (class 3), and Serine incorporator (Serinc)
ABHD11, KIAA0100, ABHD18, SERHL, ABHD10, LOC770794, FMO5, PRRC2C-2, FMO3, LIPML1, LIPML3, ABHD14A -> Mixed, incl. NADPH oxidation, and Alpha/beta hydrolase family
SERHL, FMO5, PRRC2C-2, FMO3, ABHD14A -> NADPH oxidation, and Alpha/beta hydrolase family
ABHD11, KIAA0100, ABHD18, ABHD10, LOC770794 -> Mixed, incl. Alpha/beta hydrolase family, and Omega peptidase activity
SPR, DCXR, LOC425137, SLC6A4, HRH1, PCBD2, SLC22A3, GCH1, THL, PAH, LOC418170, DDC, LOC428525, DRD3, LOC422929, MAOA, TPO, TPH2, HDC, HRH2, AKR1E2, PCBD1, HNMT, PCDHB14L2, DBH, SORD, LRTOMT, TH, OR52R1, DRD4, AOC1, MAOB, LOC769668, QDPR, GCHFR, DMBT1L-2, ENSGALP00000059161, ENSGALP00000059480, TPH1, DMBT1L, PTS, ENSGALP00000066430, CUZD1, IL4I1, ENSGALP00000067745, PNMT, COMT, ANGPTL1 -> Mixed, incl. Folate biosynthesis, and Tyrosine metabolism
SPR, DCXR, LOC425137, SLC6A4, HRH1, PCBD2, SLC22A3, GCH1, THL, PAH, LOC418170, DDC, LOC428525, DRD3, LOC422929, MAOA, TPO, TPH2, HDC, HRH2, AKR1E2, PCBD1, HNMT, DBH, SORD, LRTOMT, TH, OR52R1, DRD4, AOC1, MAOB, LOC769668, QDPR, GCHFR, DMBT1L-2, TPH1, DMBT1L, PTS, CUZD1, IL4I1, PNMT, COMT, ANGPTL1 -> Mixed, incl. Folate biosynthesis, and Tyrosine metabolism
SPR, SLC6A4, HRH1, PCBD2, SLC22A3, GCH1, THL, PAH, DDC, LOC428525, DRD3, LOC422929, MAOA, TPO, TPH2, HDC, HRH2, PCBD1, HNMT, DBH, LRTOMT, TH, DRD4, AOC1, MAOB, QDPR, GCHFR, TPH1, PTS, IL4I1, PNMT, COMT -> Mixed, incl. Catecholamine metabolic process, and Tetrahydrobiopterin metabolic process
